Cell cycle organisation > mitosis and meiosis > meiotic recombination > DNA strand exchange
Asparagus officinalis, MapMan bin assignment (PLAZA 5.0)

Identifier: 13.3.5.4
Parent bin: Cell cycle organisation > mitosis and meiosis > meiotic recombination
Child terms with annotated genes: Cell cycle organisation > mitosis and meiosis > meiotic recombination > DNA strand exchange > recombinase (DMC1) (1); Cell cycle organisation > mitosis and meiosis > meiotic recombination > DNA strand exchange > DMC1-recruitment protein (BRCA2) (1); Cell cycle organisation > mitosis and meiosis > meiotic recombination > DNA strand exchange > RAD51c-XRCC3 accessory DSB repair heterodimer (1); Cell cycle organisation > mitosis and meiosis > meiotic recombination > DNA strand exchange > RPA presynaptic filament assembly factor complex (9); Cell cycle organisation > mitosis and meiosis > meiotic recombination > DNA strand exchange > HOP2-MND1 presynaptic filament stabilization complex (2)

Cell cycle organisation > mitosis and meiosis > meiotic recombination > DNA strand exchange > recombinase (DMC1) (1):
evm.TU.AsparagusV1_03.2906.V1.1

Cell cycle organisation > mitosis and meiosis > meiotic recombination > DNA strand exchange > DMC1-recruitment protein (BRCA2) (1):
evm.TU.AsparagusV1_07.611.V1.1

Cell cycle organisation > mitosis and meiosis > meiotic recombination > DNA strand exchange > RAD51c-XRCC3 accessory DSB repair heterodimer (1):
evm.TU.AsparagusV1_10.123.V1.1

Cell cycle organisation > mitosis and meiosis > meiotic recombination > DNA strand exchange > RPA presynaptic filament assembly factor complex (9):
evm.TU.AsparagusV1_07.2891.V1.1, evm.TU.AsparagusV1_07.193.V1.1, evm.TU.AsparagusV1_07.2409.V1.1, evm.TU.AsparagusV1_04.1645.V1.1, evm.TU.AsparagusV1_05.2458.V1.1, evm.TU.AsparagusV1_07.192.V1.1, evm.TU.AsparagusV1_03.2007.V1.1, evm.TU.AsparagusV1_08.3194.V1.1, evm.TU.AsparagusV1_06.443.V1.1

Cell cycle organisation > mitosis and meiosis > meiotic recombination > DNA strand exchange > HOP2-MND1 presynaptic filament stabilization complex (2):
evm.TU.AsparagusV1_03.1504.V1.1, evm.TU.AsparagusV1_05.2671.V1.1
